# Protein modification > phosphorylation > protein serine/threonine phosphatase superfamily > PPP Fe-Zn-dependent phosphatase families > PP4-class phosphatase complex

Organism: Helianthus annuus
Source: MapMan bin assignment (PLAZA 5.0)

Protein modification > phosphorylation > protein serine/threonine phosphatase superfamily > PPP Fe-Zn-dependent phosphatase families > PP4-class phosphatase complex > catalytic component PP4c (4):
HanXRQChr08g0233651, HanXRQChr05g0159711, HanXRQChr13g0408291, HanXRQChr13g0408071

Protein modification > phosphorylation > protein serine/threonine phosphatase superfamily > PPP Fe-Zn-dependent phosphatase families > PP4-class phosphatase complex > regulatory component PP4R2L (1):
- HanXRQChr17g0541681

Protein modification > phosphorylation > protein serine/threonine phosphatase superfamily > PPP Fe-Zn-dependent phosphatase families > PP4-class phosphatase complex > regulatory component PP4R3 (2):
- HanXRQChr05g0145761
- HanXRQChr01g0029941

Identifier: 18.4.25.1.3
Parent bin: Protein modification > phosphorylation > protein serine/threonine phosphatase superfamily > PPP Fe-Zn-dependent phosphatase families
Child terms with annotated genes: Protein modification > phosphorylation > protein serine/threonine phosphatase superfamily > PPP Fe-Zn-dependent phosphatase families > PP4-class phosphatase complex > catalytic component PP4c (4); Protein modification > phosphorylation > protein serine/threonine phosphatase superfamily > PPP Fe-Zn-dependent phosphatase families > PP4-class phosphatase complex > regulatory component PP4R2L (1); Protein modification > phosphorylation > protein serine/threonine phosphatase superfamily > PPP Fe-Zn-dependent phosphatase families > PP4-class phosphatase complex > regulatory component PP4R3 (2)
